EMBL GEMs Chromobacterium subtsugae PRAA4 1: Oxidative Phosphorylation
Organism: Chromobacterium subtsugae PRAA4 1
27 reactions and 33 genes.
The model file names no subsystems; reactions are grouped by the subsystem or pathway that their identifiers have in BiGG, VMH, KEGG or MetaCyc, so a group may be only a fragment of its pathway.

1. Cytochrome oxidase bd (ubiquinol-8: 2 protons) (periplasm) (CYTBDpp)
   2 H+ [cytosol] + 0.5 O2 [cytosol] + Ubiquinol-8 [cytosol] -> H2O [cytosol] + Ubiquinone-8 [cytosol] + 2 H+ [periplasm]
   Genes: WP_065202596.1 and WP_065202597.1

2. Cytochrome oxidase bd (plastocianine-8  2 protons) (periplasm) (CYTBDpp_1)
   0.5 O2 + Plastoquinol -> H2O + Plastoquinone  (periplasm)
   Genes: WP_047237521.1 and WP_047237531.1

3. Cytochrome oxidase bo3 (ubiquinol-8: 4 protons) (periplasm) (CYTBO3_4pp)
   4 H+ [cytosol] + 0.5 O2 [cytosol] + Ubiquinol-8 [cytosol] -> H2O [cytosol] + Ubiquinone-8 [cytosol] + 4 H+ [periplasm]
   Genes: cyoD [WP_043579273_1] and cyoC [WP_043579274_1] and cyoB [WP_043579275_1] and WP_047238218.1

4. Formate dehydrogenase (quinone-8: 2 protons) (FDH2), EC 1.2.2.1
   Formate [cytosol] + 3 H+ [cytosol] + Ubiquinone-8 [cytosol] -> CO2 [cytosol] + Ubiquinol-8 [cytosol] + 2 H+ [extracellular space]
   Genes: U6151_RS05075 [WP_043578544_1] and WP_047243307.1 and WP_076098021.1

5. Formate Dehydrogenase (menaquinone-8: 2 protons) (FDH3), EC 1.2.2.1
   Formate [cytosol] + 3 H+ [cytosol] + Menaquinone 8 [cytosol] -> CO2 [cytosol] + Menaquinol 8 [cytosol] + 2 H+ [extracellular space]
   Genes: U6151_RS05075 [WP_043578544_1] and WP_047243307.1 and WP_076098021.1

6. Formate dehydrogenase (quinone-8) (periplasm) (FDH4pp)
   2 H+ [cytosol] + Ubiquinone-8 [cytosol] + Formate [periplasm] -> Ubiquinol-8 [cytosol] + CO2 [periplasm] + H+ [periplasm]
   Genes: (U6151_RS05075 [WP_043578544_1] and WP_047243307.1) or (U6151_RS05075 [WP_043578544_1] and WP_076098021.1) or (U6151_RS05075 [WP_043578544_1] and WP_047243307.1 and WP_076098021.1)

7. Formate dehydrogenase (quinone-8) (periplasm) (FDH4pp_1), EC 1.2.2.1
   2 H+ [cytosol] + Ubiquinone-8 [cytosol] + Formate [periplasm] -> CO2 [cytosol] + Ubiquinol-8 [cytosol] + H+ [periplasm]
   Genes: U6151_RS05075 [WP_043578544_1] and WP_047243307.1 and WP_076098021.1

8. Formate Dehydrogenase (menaquinone-8) (periplasm) (FDH5pp)
   2 H+ [cytosol] + Menaquinone 8 [cytosol] + Formate [periplasm] -> Menaquinol 8 [cytosol] + CO2 [periplasm] + H+ [periplasm]
   Genes: (U6151_RS05075 [WP_043578544_1] and WP_047243307.1) or (U6151_RS05075 [WP_043578544_1] and WP_047243307.1 and WP_076098021.1)

9. Formate Dehydrogenase (menaquinone-8) (periplasm) (FDH5pp_1), EC 1.2.2.1
   2 H+ [cytosol] + Menaquinone 8 [cytosol] + Formate [periplasm] -> CO2 [cytosol] + Menaquinol 8 [cytosol] + H+ [periplasm]
   Genes: U6151_RS05075 [WP_043578544_1] and WP_047243307.1 and WP_076098021.1

10. Glycerol-3-phosphate dehydrogenase (ubiquinone-8) (G3PD5)
   Glycerol 3-phosphate + Ubiquinone-8 -> Dihydroxyacetone phosphate + Ubiquinol-8  (cytosol)
   Genes: WP_047243652.1

11. L-Lactate dehydrogenase (ubiquinone) (L_LACD2), EC 1.1.2.3
   L-Lactate + Ubiquinone-8 -> Pyruvate + Ubiquinol-8  (cytosol)
   Genes: U6151_RS09270 [WP_043576151_1] and WP_047237936.1 and WP_065202824.1

12. L-Lactate dehydrogenase (menaquinone) (L_LACD3), EC 1.1.2.3
   L-Lactate + Menaquinone 8 -> Menaquinol 8 + Pyruvate  (cytosol)
   Genes: U6151_RS09270 [WP_043576151_1] and WP_047237936.1 and WP_065202824.1

13. NADH dehydrogenase (menaquinone-8 & 0 protons) (NADH10)
   H+ + Menaquinone 8 + NADH -> Menaquinol 8 + NAD+  (cytosol)
   Genes: wrbA [WP_043576922_1] or U6151_RS19750 [WP_043580355_1]

14. NADH dehydrogenase (ubiquinone-8 ) (NADH5)
   H+ + NADH + Ubiquinone-8 -> NAD+ + Ubiquinol-8  (cytosol)
   Genes: U6151_RS19750 [WP_043580355_1]

15. NADPH Quinone Reductase (Ubiquinone-8) (NADPHQR2)
   H+ + NADPH + Ubiquinone-8 -> NADP+ + Ubiquinol-8  (cytosol)
   Genes: U6151_RS01210 [WP_043574871_1] or WP_047238375.1

16. NADPH Quinone Reductase (Menaquinone-8) (NADPHQR3)
   H+ + Menaquinone 8 + NADPH -> Menaquinol 8 + NADP+  (cytosol)
   Genes: wrbA [WP_043576922_1] or WP_047238375.1

17. NAD transhydrogenase (NADTRHD), EC 1.6.1.3
   NAD+ + NADPH -> NADH + NADP+  (cytosol)
   Genes: WP_047257858.1 and WP_065201981.1

18. QRr
   H+ + NADPH + Ubiquinone -> NADP+ + Ubiquinol  (cytosol)
   Genes: WP_047237120.1

19. NAD(P) transhydrogenase (THD2), EC 1.6.1.1
   NADH [cytosol] + NADP+ [cytosol] + 2 H+ [extracellular space] -> 2 H+ [cytosol] + NAD+ [cytosol] + NADPH [cytosol]
   Genes: WP_047257858.1 and WP_065201981.1

20. NAD(P) transhydrogenase (periplasm) (THD2pp), EC 1.6.1.1
   NADH [cytosol] + NADP+ [cytosol] + 2 H+ [periplasm] -> 2 H+ [cytosol] + NAD+ [cytosol] + NADPH [cytosol]
   Genes: WP_047257858.1 and WP_065201981.1

21. Thioredoxin reductase (NADPH) (TRDR), EC 1.8.1.9
   H+ + NADPH + Oxidized thioredoxin -> NADP+ + Reduced thioredoxin  (cytosol)
   Genes: U6151_RS22135 [WP_043571883_1] or trxB [WP_043579028_1] or WP_065202750.1 or (trxA [WP_043574059_1] and trxB [WP_043579028_1]) or (trxB [WP_043579028_1] and WP_065202750.1)

22. CYO1a
   2 H+ [cytosol] + 2 Ferricytochrome c [cytosol] + Ubiquinol [cytosol] -> 2 H+ [extracellular space] + 2 Ferrocytochrome c C42H53FeN8O6S2 [cytosol] + Ubiquinone [cytosol]

23. CYO1b
   0.5 O2 + 2 Ferrocytochrome c C42H53FeN8O6S2 -> H2O + 2 Ferricytochrome c  (cytosol)
   Genes: coxB [WP_043578353_1] and WP_043578364.1 and WP_047257722.1 and WP_065202155.1

24. CYO1 KT (CYO1_KT)
   2 H+ [cytosol] + Ubiquinol-8 [cytosol] + 2 Ferricytochrome c [cytosol] -> Ubiquinone-8 [cytosol] + 2 H+ [periplasm] + 2 Ferrocytochrome c C42H53FeN8O6S2 [cytosol]
   Genes: U6151_RS20630 [WP_043579285_1] and petA [WP_043579286_1] and WP_047237499.1

25. NADH dehydrogenase (demethylmenaquinone-8 & 0 protons) (NADH9)
   2-Demethylmenaquinone 8 + H+ + NADH -> 2-Demethylmenaquinol 8 + NAD+  (cytosol)
   Genes: U6151_RS19750 [WP_043580355_1]

26. Trimethylamine N-oxide reductase (demethylmenaquinol 8) (TMAOR2e)
   2-Demethylmenaquinol 8 [cytosol] + H+ [extracellular space] + Trimethylamine N-oxide [extracellular space] -> 2-Demethylmenaquinone 8 [cytosol] + H2O [extracellular space] + Trimethylamine [extracellular space]

27. NADPH Quinone Reductase (2-Demethylmenaquinone-8) (NADPHQR4)
   2-Demethylmenaquinone 8 + H+ + NADPH -> 2-Demethylmenaquinol 8 + NADP+  (cytosol)
   Genes: WP_047238375.1